Purine metabolism - Borreliella japonica
KEGG pathway bjo00230
Organism: Borreliella japonica (Prokaryotes > Bacteria > Spirochaetota > Borreliella)
Genes are placed on KEGG's reference pathway by orthology. The organism may not use every step.
Class: Metabolism > Nucleotide metabolism

Guanine ribonucleotide biosynthesis, IMP => GDP,GTP (module M00050, partly present)
1) IMP => Xanthosine 5'-phosphate. IMP + NAD+ + H2O <=> Xanthosine 5'-phosphate + NADH + H+ (R01130, EC 1.1.1.205). Catalysed by IMP dehydrogenase: QIA21_00085.
2) Xanthosine 5'-phosphate => GMP. ATP + Xanthosine 5'-phosphate + Ammonia <=> AMP + Diphosphate + GMP (R01230, EC 6.3.5.2). Catalysed by GMP synthase (glutamine-hydrolysing): guaA (QIA21_00090). Alternatively: ATP + Xanthosine 5'-phosphate + L-Glutamine + H2O <=> AMP + Diphosphate + GMP + L-Glutamate (R01231, EC 6.3.5.2). Catalysed by GMP synthase (glutamine-hydrolysing): guaA.
3) GMP <=> GDP. Reaction R00332. No gene is listed for this step.
4) GDP <=> GTP. ATP + GDP <=> ADP + GTP (R00330, EC 2.7.4.6). Catalysed by nucleoside-diphosphate kinase: QIA21_02925.

Adenine ribonucleotide biosynthesis, IMP => ADP,ATP (module M00049, partly present)
1) IMP => N6-(1,2-Dicarboxyethyl)-AMP. Reaction R01135. No gene is listed for this step.
2) N6-(1,2-Dicarboxyethyl)-AMP => AMP. Reaction R01083. No gene is listed for this step.
3) AMP <=> ADP. ATP + AMP <=> 2 ADP (R00127, EC 2.7.4.3). Catalysed by adenylate kinase: QIA21_02655.
4) ADP <=> ATP. ATP + NDP <=> ADP + Nucleoside triphosphate (R00331, EC 2.7.4.6). Catalysed by nucleoside-diphosphate kinase: QIA21_02925.

Further reactions
  Adenosine => Inosine. Adenosine + H2O <=> Inosine + Ammonia (R01560, EC 3.5.4.4). Catalysed by purine-nucleoside/S-methyl-5'-thioadenosine phosphorylase / adenosine deaminase: pgeF (QIA21_02945).
  Inosine <=> Hypoxanthine. Inosine + Orthophosphate <=> Hypoxanthine + alpha-D-Ribose 1-phosphate (R01863, EC 2.4.2.1). Catalysed by purine-nucleoside/S-methyl-5'-thioadenosine phosphorylase / adenosine deaminase: pgeF.
  Guanosine <=> Guanine. Guanosine + Orthophosphate <=> Guanine + alpha-D-Ribose 1-phosphate (R02147, EC 2.4.2.1). Catalysed by purine-nucleoside/S-methyl-5'-thioadenosine phosphorylase / adenosine deaminase: pgeF.
  D-Ribose 5-phosphate => 5-Phospho-alpha-D-ribose 1-diphosphate. ATP + D-Ribose 5-phosphate <=> AMP + 5-Phospho-alpha-D-ribose 1-diphosphate (R01049, EC 2.7.6.1). Catalysed by ribose-phosphate pyrophosphokinase: QIA21_03310.
  1-(5'-Phosphoribosyl)-5-amino-4-imidazolecarboxamide <=> 5-Amino-4-imidazolecarboxyamide. 1-(5'-Phosphoribosyl)-5-amino-4-imidazolecarboxamide + Diphosphate <=> 5-Amino-4-imidazolecarboxyamide + 5-Phospho-alpha-D-ribose 1-diphosphate (R04378, EC 2.4.2.7). Catalysed by adenine phosphoribosyltransferase: QIA21_04525.
  Adenine => Hypoxanthine. Adenine + H2O <=> Hypoxanthine + Ammonia (R01244, EC 3.5.4.2). Catalysed by adenine deaminase: ade (QIA21_05205).
  dAMP <=> dADP. ATP + dAMP <=> ADP + dADP (R01547, EC 2.7.4.3). Catalysed by adenylate kinase: QIA21_02655.
  dADP <=> dATP. ATP + dADP <=> ADP + dATP (R01137, EC 2.7.4.6). Catalysed by nucleoside-diphosphate kinase: QIA21_02925.
  AMP <=> Adenine. AMP + Diphosphate <=> Adenine + 5-Phospho-alpha-D-ribose 1-diphosphate (R00190, EC 2.4.2.7). Catalysed by adenine phosphoribosyltransferase: QIA21_04525.
  Adenosine <=> Adenine. Adenosine + Orthophosphate <=> Adenine + alpha-D-Ribose 1-phosphate (R01561, EC 2.4.2.1). Catalysed by purine-nucleoside/S-methyl-5'-thioadenosine phosphorylase / adenosine deaminase: pgeF.
  ATP => 3',5'-Cyclic AMP. ATP <=> 3',5'-Cyclic AMP + Diphosphate (R00089, EC 4.6.1.1). Catalysed by adenylate cyclase, class 2: cyaB (QIA21_04250).
  dGDP <=> dGTP. ATP + dGDP <=> ADP + dGTP (R01857, EC 2.7.4.6). Catalysed by nucleoside-diphosphate kinase: QIA21_02925.
  dGTP => dGMP. dGTP + H2O <=> dGMP + Diphosphate (R01855, EC 3.6.1.-). Catalysed by XTP/dITP diphosphohydrolase: rdgB (QIA21_01825).
  dZDP => dZTP. dZDP + ATP <=> dZTP + ADP (R12853, EC 2.7.4.6). Catalysed by nucleoside-diphosphate kinase: QIA21_02925.
  GTP => Guanosine 3'-diphosphate 5'-triphosphate. ATP + GTP <=> AMP + Guanosine 3'-diphosphate 5'-triphosphate (R00429, EC 2.7.6.5). Catalysed by GTP diphosphokinase / guanosine-3',5'-bis(diphosphate) 3'-diphosphatase: spoT (QIA21_01570).
  Guanosine 3',5'-bis(diphosphate) <=> GDP. Guanosine 3',5'-bis(diphosphate) + H2O <=> GDP + Diphosphate (R00336, EC 3.1.7.2). Catalysed by GTP diphosphokinase / guanosine-3',5'-bis(diphosphate) 3'-diphosphatase: spoT.
  GTP => 3',5'-Cyclic GMP. GTP <=> 3',5'-Cyclic GMP + Diphosphate (R00434, EC 4.6.1.1). Catalysed by adenylate cyclase, class 2: cyaB.
  IDP <=> ITP. ATP + IDP <=> ADP + ITP (R00722, EC 2.7.4.6). Catalysed by nucleoside-diphosphate kinase: QIA21_02925.
  ITP => IMP. ITP + H2O <=> IMP + Diphosphate (R00720, EC 3.6.1.66). Catalysed by XTP/dITP diphosphohydrolase: rdgB.
  XTP => Xanthosine 5'-phosphate. XTP + H2O <=> Xanthosine 5'-phosphate + Diphosphate (R02720, EC 3.6.1.66). Catalysed by XTP/dITP diphosphohydrolase: rdgB.
  dIDP <=> dITP. ATP + dIDP <=> ADP + dITP (R03530, EC 2.7.4.6). Catalysed by nucleoside-diphosphate kinase: QIA21_02925.
  dITP => 2'-Deoxyinosine 5'-phosphate. dITP + H2O <=> 2'-Deoxyinosine 5'-phosphate + Diphosphate (R03531, EC 3.6.1.66). Catalysed by XTP/dITP diphosphohydrolase: rdgB.
  2',3'-Cyclic AMP => 3'-AMP. 2',3'-Cyclic AMP + H2O <=> 3'-AMP (R03537, EC 3.1.4.16). Catalysed by 2',3'-cyclic-nucleotide 2'-phosphodiesterase: QIA21_03130.
  2',3'-Cyclic GMP => Guanosine 3'-phosphate. 2',3'-Cyclic GMP + H2O <=> Guanosine 3'-phosphate (R05135, EC 3.1.4.16). Catalysed by 2',3'-cyclic-nucleotide 2'-phosphodiesterase: QIA21_03130.

Modules complete in this genome
  PRPP biosynthesis, ribose-5P => PRPP (M00005)
